MapMan bin: Redox homeostasis > enzymatic reactive oxygen scavenging > glutathione peroxidase
Species: Setaria italica
Database: MapMan bin assignment (PLAZA 5.0)
Identifier: 10.2.3
Parent bin: Redox homeostasis > enzymatic reactive oxygen scavenging

Genes assigned to this bin (6):
Seita.7G194100 Seita.9G398200 Seita.3G010000 Seita.8G106200 Seita.1G263500 Seita.4G046700
